Glycerophospholipid metabolism in Candidatus Nitrospira nitrificans

Class: Membrane lipid metabolism. Proteins placed by automatic annotation (unreviewed entries).

Member: glycerol-3-phosphate dehydrogenase [NAD(P)(+)] (EC 1.1.1.94); glycerol-3-phosphate dehydrogenase (NAD(+)) (EC 1.1.1.8). Genes: gpsA (COMA2_20233, A0A0S4LCK6)
  sn-glycerol 3-phosphate + NAD(+) = dihydroxyacetone phosphate + NADH + H(+) [RHEA:11092]
  sn-glycerol 3-phosphate + NADP(+) = dihydroxyacetone phosphate + NADPH + H(+) [RHEA:11096]
